Protoporphyrin-IX biosynthesis in Lysinibacillus halotolerans

Class: Porphyrin-containing compound metabolism. Proteins placed by automatic annotation (unreviewed entries).

Sub-pathway: 5-aminolevulinate from L-glutamyl-tRNA(Glu)
Step 1 of 2: glutamyl-tRNA reductase (EC 1.2.1.70). Genes: hemA (EC501_07090, A0A3M8HBP8)
  (S)-4-amino-5-oxopentanoate + tRNA(Glu) + NADP(+) = L-glutamyl-tRNA(Glu) + NADPH + H(+) [RHEA:12344]
Step 2 of 2: glutamate-1-semialdehyde 2,1-aminomutase (EC 5.4.3.8). Genes: hemL (EC501_09055, A0A3M8HAM3), hemL (EC501_07115, A0A3M8HBJ9)
  (S)-4-amino-5-oxopentanoate = 5-aminolevulinate [RHEA:14265]

Sub-pathway: coproporphyrinogen-III from 5-aminolevulinate
Step 1 of 4: porphobilinogen synthase (EC 4.2.1.24). Genes: hemB (EC501_07110, A0A3M8HBL5)
  2 5-aminolevulinate = porphobilinogen + 2 H2O + H(+) [RHEA:24064]
Step 3 of 4: uroporphyrinogen-III synthase (EC 4.2.1.75). Genes: EC501_07105 (A0A3M8HBA1)
  hydroxymethylbilane = uroporphyrinogen III + H2O [RHEA:18965]
Step 4 of 4: uroporphyrinogen decarboxylase (EC 4.1.1.37). Genes: hemE (EC501_03230, A0A3M8HF61)
  uroporphyrinogen III + 4 H(+) = coproporphyrinogen III + 4 CO2 [RHEA:19865]
